Isoprenoid biosynthesis in SAR92 clade bacterium H455

Genome GCA_024802545.1 (Gammaproteobacteria); 11 of 18 orthologous groups present.

- GlpA, Glycerol-3-phosphate dehydrogenase (COG0578; EC 1.1.5.3): NYF23_07795 (UVW33943.1, 408 aa), NYF23_10335 (UVW34408.1, 541 aa)
- GpsA, Glycerol-3-phosphate dehydrogenase (COG0240; EC 1.1.1.94): NYF23_07245 (UVW33835.1, 344 aa)
- HMG1, Hydroxymethylglutaryl-CoA reductase (COG1257; EC 1.1.1.34): NYF23_05625 (UVW36090.1, 388 aa)
- LldD, Isopentenyl-diphosphate delta-isomerase (COG1304; EC 5.3.3.2): NYF23_02660 (UVW35522.1, 333 aa)
- Dxr, 1-deoxy-D-xylulose 5-phosphate reductoisomerase (COG0743; EC 1.1.1.267): NYF23_08465 (UVW34062.1, 394 aa)
- IspA, Geranylgeranyl pyrophosphate synthase (COG0142; EC 2.5.1.10): NYF23_01890 (UVW35372.1, 314 aa), NYF23_02685 (UVW35527.1, 339 aa), NYF23_10550 (UVW36369.1, 337 aa)
- IspD, 2-C-methyl-D-erythritol 4-phosphate cytidylyltransferase (COG1211; EC 2.7.7.60): NYF23_03520 (UVW35689.1, 237 aa)
- IspE, 4-diphosphocytidyl-2-C-methyl-D-erythritol 2-phosphate synthase (COG1947; EC 2.7.1.148): NYF23_12590 (UVW34837.1, 289 aa)
- IspF, 2-C-methyl-D-erythritol 2,4-cyclodiphosphate synthase (COG0245; EC 4.6.1.12): NYF23_03525 (UVW35690.1, 157 aa)
- IspG, 4-hydroxy-3-methylbut-2-enyl diphosphate synthase IspG/GcpE (COG0821; EC 1.17.7.1;EC 1.17.7.3): NYF23_11915 (UVW34704.1, 374 aa)
- IspH, 4-Hydroxy-3-methylbut-2-enyl diphosphate reductase IspH (COG0761; EC 1.17.7.4): NYF23_10500 (UVW34439.1, 311 aa)
Not found in this genome: DAK1 (COG2376), GldA (COG0371), PksG (COG3425), ERG12 (COG1577), ERG8 (COG3890), MVD1 (COG3407), Idi (COG1443)
